Phytic acid biosynthesis

Organism: Hordeum vulgare
Source: Plant Reactome R-HVU-9640027; GO: myo-inositol hexakisphosphate biosynthetic process (GO:0010264)

Inferred computationally, by protein orthology, from the curated rice pathway; names of forms and residue numbers follow that pathway's proteins.

Parent pathway: Secondary metabolism
Child pathways:
- Phytic acid biosynthesis (lipid-independent)

Members (sub-pathways included) (11): HORVU.MOREX.r3.4HG0394560, LOC123399966, LOC123402219, LOC123410001, LOC123412549, LOC123425948, LOC123436322, LOC123444952, LOC123447636, LOC123448435, LOC123449453